# RNA processing > RNA surveillance > non-canonical RNA decapping and decay > exoribonuclease (RAT1/XRN2)

Organism: Oryza alta
Source: MapMan bin assignment (PLAZA 5.0)

Genes assigned to this bin (2):
- GWHGAZTO058532
- GWHGAZTO006204

Identifier: 16.4.3.2
Parent bin: RNA processing > RNA surveillance > non-canonical RNA decapping and decay
